A KEGG organism pathway
Organism: Aquicella lusitana (Prokaryotes > Bacteria > other Gammaproteobacteria > Aquicella)
Projected from a reference pathway through KEGG orthologs, so not all of it need apply to this organism.

## Reaction sequence 1
Step 1: 3-Phospho-D-glycerate <=> 3-Phosphonooxypyruvate. 3-Phospho-D-glycerate + NAD+ <=> 3-Phosphonooxypyruvate + NADH + H+ (R01513, EC 1.1.1.95). Catalysed by D-3-phosphoglycerate dehydrogenase / 2-oxoglutarate reductase: serA (AQULUS_14020).
Step 2: 3-Phosphonooxypyruvate <=> O-Phospho-L-serine. O-Phospho-L-serine + 2-Oxoglutarate <=> 3-Phosphonooxypyruvate + L-Glutamate (R04173, EC 2.6.1.52). Catalysed by phosphoserine aminotransferase: serC (AQULUS_09670).
Step 3: O-Phospho-L-serine => L-Serine. O-Phospho-L-serine + H2O <=> L-Serine + Orthophosphate (R00582, EC 3.1.3.3). Catalysed by phosphoserine phosphatase: AQULUS_14030.

## Reaction sequence 2
Step 1: Glycine + Lipoylprotein <=> [Protein]-S8-aminomethyldihydrolipoyllysine + CO2 (R03425, EC 1.4.4.2). Catalysed by glycine cleavage system P protein (glycine dehydrogenase) subunit 1: gcvPA (AQULUS_01890); glycine cleavage system P protein (glycine dehydrogenase) subunit 2: gcvPB (AQULUS_01900).
Step 2: [Protein]-S8-aminomethyldihydrolipoyllysine + Tetrahydrofolate <=> Dihydrolipoylprotein + 5,10-Methylenetetrahydrofolate + Ammonia (R04125, EC 2.1.2.10). Catalysed by glycine cleavage system T protein (aminomethyltransferase): gcvT (AQULUS_01870).
Step 3: Dihydrolipoylprotein => Lipoylprotein. Dihydrolipoylprotein + NAD+ <=> Lipoylprotein + NADH + H+ (R03815, EC 1.8.1.4). Catalysed by dihydrolipoyl dehydrogenase: lpdA (AQULUS_15060).
Step 4: From the substrate of step 2: Glycine + Tetrahydrofolate => Ammonia + 5,10-Methylenetetrahydrofolate. Glycine + Tetrahydrofolate + NAD+ <=> 5,10-Methylenetetrahydrofolate + Ammonia + CO2 + NADH + H+ (R01221, EC 1.4.1.27). Catalysed by glycine cleavage system P protein (glycine dehydrogenase) subunit 1: gcvPA; glycine cleavage system P protein (glycine dehydrogenase) subunit 2: gcvPB; dihydrolipoyl dehydrogenase: lpdA; glycine cleavage system T protein (aminomethyltransferase): gcvT; glycine cleavage system H protein: gcvH (AQULUS_01880).

## Further reactions
L-Aspartate => 4-Phospho-L-aspartate. ATP + L-Aspartate <=> ADP + 4-Phospho-L-aspartate (R00480, EC 2.7.2.4). Catalysed by aspartate kinase: AQULUS_07820.
4-Phospho-L-aspartate => L-Aspartate 4-semialdehyde. L-Aspartate 4-semialdehyde + Orthophosphate + NADP+ <=> 4-Phospho-L-aspartate + NADPH + H+ (R02291, EC 1.2.1.11). Catalysed by aspartate-semialdehyde dehydrogenase: asd2 (AQULUS_10680).
Glycine <=> L-Serine. 5,10-Methylenetetrahydrofolate + Glycine + H2O <=> Tetrahydrofolate + L-Serine (R00945, EC 2.1.2.1). Catalysed by glycine hydroxymethyltransferase: glyA2 (AQULUS_04630).
L-Serine => Pyruvate. L-Serine <=> Pyruvate + Ammonia (R00220, EC 4.3.1.17, 4.3.1.19). Catalysed by L-serine dehydratase: tdcG (AQULUS_09320); threonine dehydratase: tdcB_2 (AQULUS_21710).
L-Threonine <=> Glycine. L-Threonine <=> Glycine + Acetaldehyde (R00751, EC 4.1.2.48). Catalysed by threonine aldolase: ltaE (AQULUS_20940).
Glycine <=> L-2-Amino-3-oxobutanoic acid. Acetyl-CoA + Glycine <=> CoA + L-2-Amino-3-oxobutanoic acid (R00371, EC 2.3.1.29). Catalysed by glycine C-acetyltransferase: kbl (AQULUS_11980).
Glycine <=> L-Allothreonine. L-Allothreonine <=> Glycine + Acetaldehyde (R06171, EC 4.1.2.48). Catalysed by threonine aldolase: ltaE.
L-Allothreonine => L-2-Amino-3-oxobutanoic acid. L-Allothreonine + NADP+ <=> L-2-Amino-3-oxobutanoic acid + NADPH + H+ (R10851, EC 1.1.1.381). Catalysed by 3-hydroxy acid dehydrogenase / malonic semialdehyde reductase: ydfG (AQULUS_13690).
L-Threonine => 2-Oxobutanoate. L-Threonine <=> 2-Oxobutanoate + Ammonia (R00996, EC 4.3.1.19). Catalysed by threonine dehydratase: tdcB_2.
L-Threonine => L-2-Amino-3-oxobutanoic acid. L-Threonine + NAD+ <=> L-2-Amino-3-oxobutanoic acid + NADH + H+ (R01465, EC 1.1.1.103). Catalysed by threonine 3-dehydrogenase: tdh (AQULUS_11990).
L-Serine => Phosphatidylserine. CDP-diacylglycerol + L-Serine <=> CMP + Phosphatidylserine (R01800, EC 2.7.8.8). Catalysed by CDP-diacylglycerol---serine O-phosphatidyltransferase: pcs (AQULUS_09290).
2-Phospho-D-glycerate <=> 3-Phospho-D-glycerate (R01518, EC 5.4.2.12). Catalysed by 2,3-bisphosphoglycerate-independent phosphoglycerate mutase: gpmI (AQULUS_03990).

This pathway is Glycine, serine and threonine metabolism - Aquicella lusitana.
KEGG pathway alg00260
Class: Metabolism > Amino acid metabolism

Serine is derived from 3-phospho-D-glycerate, an intermediate of glycolysis, and glycine is derived from serine. Threonine is an essential amino acid, which animals cannot synthesize. In bacteria and plants, threonine is derived from aspartate.

## Modules complete in this genome
Serine biosynthesis, glycerate-3P => serine (M00020)
Glycine cleavage system (M00621)
